Dimethylallyl diphosphate biosynthesis in Acinetobacter bohemicus

Class: Isoprenoid biosynthesis. Proteins placed by automatic annotation (unreviewed entries).

Sub-pathway: dimethylallyl diphosphate from (2E)-4-hydroxy-3-methylbutenyl diphosphate
Step 1 of 1: 4-hydroxy-3-methylbut-2-enyl diphosphate reductase (EC 1.17.7.4). Genes: ispH (SAMN05444586_100678, A0A1I6S2F8)
  isopentenyl diphosphate + 2 oxidized [2Fe-2S]-[ferredoxin] + H2O = (2E)-4-hydroxy-3-methylbut-2-enyl diphosphate + 2 reduced [2Fe-2S]-[ferredoxin] + 2 H(+) [RHEA:24488]
  dimethylallyl diphosphate + 2 oxidized [2Fe-2S]-[ferredoxin] + H2O = (2E)-4-hydroxy-3-methylbut-2-enyl diphosphate + 2 reduced [2Fe-2S]-[ferredoxin] + 2 H(+) [RHEA:24825]
